abscisic acid degradation by glucosylation

Organism: Quercus lobata
Source: ValleyoakCyc enzyme list, placed on PMN pathways by enzyme name (computationally predicted pathway/genome database)

Reactions in order:
1. UDP-α-D-glucose + 2-cis-abscisate => β-D-glucopyranosyl abscisate + UDP (EC 2.4.1.263; RXN-8155)
   enzyme: abscisic acid glucosyltransferase, encoded by QL11P034722, QL11P034732, QL11P034743
   follows step 2
2. β-D-glucopyranosyl abscisate + H2O => 2-cis-abscisate + D-glucopyranose + H+ (EC 3.2.1.175; RXN-11469)
   no enzyme is linked to this step in the database

Genes (3): QL11P034722, QL11P034732, QL11P034743

Identifier: PWY-5272
Synonyms: abscisic acid inactivation; abscisic acid degradation II; ABA conjugation pathway; abscisic acid conjugation pathway
Pathway class: Abscisic Acid Degradation; Metabolite Interconversion
Linked pathways: 2-cis-abscisate -> abscisic acid biosynthesis
Expected taxonomic range: Embryophyta
Evidence in the reference record: author statement, experimental
References: PMID 15862093, 12114582

Summary (from the reference record of this pathway):
General Information: The plant hormone abscisic acid (ABA) is involved in the regulation of several crucial physiological and developmental processes in plants, as well as in the adaptative responses to environmental stresses. The regulation of these processes hinges on the size of the bioactive ABA pool. This pool is thought to be maintained through a finely tuned equilibrium between ABA biosynthesis and catabolism. Among the ABA catabolic pathways, the 8'-hydroxylation pathway leading to the formation of phaseic acid (PA) appears to be the major regulation point. Another important ABA catabolic route operates through the conjugation of ABA (or its hydroxylated derivatives such as PA) with glucose. One of the most widespread conjugates is β-D-glucopyranosyl abscisate (ABA-GE) [PMID 16662451]. ABA conjugates are thought to be physiologically inactive and to accumulate in vacuoles as the plant matures [PMID 16664479]. Recently, however, ABA-GE was postulated to be involved in the long-distance transport of ABA through the vascular system [PMID 11741037]. About this pathway: The glucosylation of ABA to form ABA-GE has been shown to be catalyzed by a number of glucosyltransferases from Adzuki bean and Arabidopsis thaliana [PMID 12114582]. These enzymes require UDP-glucose as substrate for the reaction. They tend to be able to use a variety of substrates such as indole-3-acetate or trans-cinnamate. The existence of a β-glucosidase able to catalyze the release of ABA from ABA-GE has been reported in crude extracts of barley leaves, more specifically in the intercellular washing fluid [PMID 10948220].
